Amino sugar and nucleotide sugar metabolism - Carnobacterium sp. 17-4
KEGG pathway crn00520
Organism: Carnobacterium sp. 17-4 (Prokaryotes > Bacteria > Bacilli > Carnobacterium)
The steps and any description are KEGG's general ones. This genome's genes are matched to them by orthology.
Class: Metabolism > Glycan biosynthesis and metabolism

UDP-MurNAc biosynthesis, Fru-6P => UDP-MurNAc (module M00995, complete in this genome)
1) D-Fructose 6-phosphate => D-Glucosamine 6-phosphate. L-Glutamine + D-Fructose 6-phosphate <=> L-Glutamate + D-Glucosamine 6-phosphate (R00768, EC 2.6.1.16). Catalysed by glutamine---fructose-6-phosphate transaminase (isomerizing): glmS (CAR_c14230).
2) D-Glucosamine 6-phosphate <=> alpha-D-Glucosamine 1-phosphate. alpha-D-Glucosamine 1-phosphate <=> D-Glucosamine 6-phosphate (R02060, EC 5.4.2.10). Catalysed by phosphoglucosamine mutase: glmM (CAR_c03270).
3) alpha-D-Glucosamine 1-phosphate => N-Acetyl-alpha-D-glucosamine 1-phosphate. Acetyl-CoA + alpha-D-Glucosamine 1-phosphate <=> CoA + N-Acetyl-alpha-D-glucosamine 1-phosphate (R05332, EC 2.3.1.157). Catalysed by bifunctional UDP-N-acetylglucosamine pyrophosphorylase / glucosamine-1-phosphate N-acetyltransferase: gcaD (CAR_c01840).
4) N-Acetyl-alpha-D-glucosamine 1-phosphate => UDP-N-acetyl-alpha-D-glucosamine. UTP + N-Acetyl-alpha-D-glucosamine 1-phosphate <=> Diphosphate + UDP-N-acetyl-alpha-D-glucosamine (R00416, EC 2.7.7.23). Catalysed by bifunctional UDP-N-acetylglucosamine pyrophosphorylase / glucosamine-1-phosphate N-acetyltransferase: gcaD.
5) UDP-N-acetyl-alpha-D-glucosamine => UDP-N-acetyl-3-(1-carboxyvinyl)-D-glucosamine. Phosphoenolpyruvate + UDP-N-acetyl-alpha-D-glucosamine <=> UDP-N-acetyl-3-(1-carboxyvinyl)-D-glucosamine + Orthophosphate (R00660, EC 2.5.1.7). Catalysed by UDP-N-acetylglucosamine 1-carboxyvinyltransferase: murAB (CAR_c02970), murAA (CAR_c16940).
6) UDP-N-acetyl-3-(1-carboxyvinyl)-D-glucosamine => UDP-N-acetylmuramate. UDP-N-acetylmuramate + NAD+ <=> UDP-N-acetyl-3-(1-carboxyvinyl)-D-glucosamine + NADH + H+ (R03191, EC 1.3.1.98). Catalysed by UDP-N-acetylmuramate dehydrogenase: murB (CAR_c18590). Alternatively: UDP-N-acetylmuramate + NADP+ <=> UDP-N-acetyl-3-(1-carboxyvinyl)-D-glucosamine + NADPH + H+ (R03192, EC 1.3.1.98). Catalysed by UDP-N-acetylmuramate dehydrogenase: murB.

UDP-Glc biosynthesis, Glc => UDP-Glc (module M00549, complete in this genome)
1) alpha-D-Glucose => alpha-D-Glucose 6-phosphate. ATP + alpha-D-Glucose <=> ADP + alpha-D-Glucose 6-phosphate (R01786, EC 2.7.1.2). Catalysed by glucokinase: glcK (CAR_c13200).
2) alpha-D-Glucose 6-phosphate <=> D-Glucose 1-phosphate. D-Glucose 1-phosphate <=> alpha-D-Glucose 6-phosphate (R00959, EC 5.4.2.2). Catalysed by phosphoglucomutase: pgcA (CAR_c03910).
3) D-Glucose 1-phosphate <=> UDP-glucose. UTP + D-Glucose 1-phosphate <=> Diphosphate + UDP-glucose (R00289, EC 2.7.7.9). Catalysed by UTP--glucose-1-phosphate uridylyltransferase: galF1 (CAR_c03880), galF2 (CAR_c15520).

UDP-Gal biosynthesis, Gal => UDP-Gal (module M00554, complete in this genome)
1) alpha-D-Galactose => alpha-D-Galactose 1-phosphate. ATP + alpha-D-Galactose <=> ADP + alpha-D-Galactose 1-phosphate (R01092, EC 2.7.1.6). Catalysed by galactokinase: galK (CAR_c21780).
2) alpha-D-Galactose 1-phosphate <=> UDP-alpha-D-galactose. UDP-glucose + alpha-D-Galactose 1-phosphate <=> D-Glucose 1-phosphate + UDP-alpha-D-galactose (R00955, EC 2.7.7.12). Catalysed by UDPglucose--hexose-1-phosphate uridylyltransferase: galT (CAR_c21800).

Further reactions
- 1,6-Anhydro-N-acetyl-beta-muramate => N-Acetylmuramic acid 6-phosphate. ATP + 1,6-Anhydro-N-acetyl-beta-muramate + H2O <=> ADP + N-Acetylmuramic acid 6-phosphate (R12755, EC 2.7.1.170). Catalysed by anhydro-N-acetylmuramic acid kinase: anmK (CAR_c15030).
- UDP-glucose => UDP-glucuronate. UDP-glucose + H2O + 2 NAD+ <=> UDP-glucuronate + 2 NADH + 2 H+ (R00286, EC 1.1.1.22). Catalysed by UDPglucose 6-dehydrogenase: tuaD (CAR_c15530).
- D-Fructose 6-phosphate <=> D-Mannose 6-phosphate. D-Mannose 6-phosphate <=> D-Fructose 6-phosphate (R00772, EC 5.3.1.8). Catalysed by mannose-6-phosphate isomerase: pmi (CAR_c17110).
- UDP-glucose <=> UDP-alpha-D-galactose (R00291, EC 5.1.3.2). Catalysed by UDP-glucose 4-epimerase: ytcB (CAR_c15480), galE1 (CAR_c15700), galE2 (CAR_c21790).
- D-Glucosamine 6-phosphate => D-Fructose 6-phosphate. D-Glucosamine 6-phosphate + H2O <=> D-Fructose 6-phosphate + Ammonia (R00765, EC 3.5.99.6). Catalysed by glucosamine-6-phosphate deaminase: nagB (CAR_c03520).
- UDP-N-acetyl-alpha-D-glucosamine <=> UDP-N-acetyl-D-mannosamine (R00420, EC 5.1.3.14). Catalysed by UDP-N-acetylglucosamine 2-epimerase (non-hydrolysing): mnaA2 (CAR_c15660).
- N-Acetyl-D-mannosamine 6-phosphate <=> N-Acetyl-D-glucosamine 6-phosphate. N-Acetyl-D-glucosamine 6-phosphate <=> N-Acetyl-D-mannosamine 6-phosphate (R02087, EC 5.1.3.9). Catalysed by N-acylglucosamine-6-phosphate 2-epimerase: nanE (CAR_50p090), nanE (CAR_c17790).
- N-Acetyl-D-glucosamine 6-phosphate => D-Glucosamine 6-phosphate. N-Acetyl-D-glucosamine 6-phosphate + H2O <=> D-Glucosamine 6-phosphate + Acetate (R02059, EC 3.5.1.25). Catalysed by N-acetylglucosamine-6-phosphate deacetylase: nagA1 (CAR_c03510), nagA2 (CAR_c21690).
- N-Acetyl-D-glucosamine => N-Acetyl-D-glucosamine 6-phosphate. Protein N(pi)-phospho-L-histidine + N-Acetyl-D-glucosamine <=> Protein histidine + N-Acetyl-D-glucosamine 6-phosphate (R05199, EC 2.7.1.193). Catalysed by sugar PTS system EIIA component: ypqE (CAR_c00230), exp5 (CAR_c17270).
- Chitobiose => N-Acetyl-D-glucosamine. Chitobiose + H2O <=> 2 N-Acetyl-D-glucosamine (R00022, EC 3.2.1.52). Catalysed by beta-N-acetylhexosaminidase: ybbD (CAR_c20910), nag3 (CAR_c21150).
- N-Acetylmuramic acid 6-phosphate <=> N-Acetyl-D-glucosamine 6-phosphate. (R)-Lactate + N-Acetyl-D-glucosamine 6-phosphate <=> N-Acetylmuramic acid 6-phosphate + H2O (R08555, EC 4.2.1.126). Catalysed by N-acetylmuramic acid 6-phosphate etherase: murQ (CAR_c14510).
- N-Acetylmuramate => N-Acetylmuramic acid 6-phosphate. N-Acetylmuramate + Protein N(pi)-phospho-L-histidine <=> N-Acetylmuramic acid 6-phosphate + Protein histidine (R08559, EC 2.7.1.192). Catalysed by sugar PTS system EIIA component: ypqE, exp5.
- alpha-D-Glucose 6-phosphate <=> beta-D-Fructose 6-phosphate (R02740, EC 5.3.1.9). Catalysed by glucose-6-phosphate isomerase: pgi (CAR_c05360).
- alpha-D-Glucose 6-phosphate <=> D-Fructose 6-phosphate (R13199, EC 5.3.1.9). Catalysed by glucose-6-phosphate isomerase: pgi.
- D-Glucose 1-phosphate <=> ADP-glucose. ATP + D-Glucose 1-phosphate <=> Diphosphate + ADP-glucose (R00948, EC 2.7.7.27). Catalysed by glucose-1-phosphate adenylyltransferase: glgD (CAR_c17420), glgC (CAR_c17430).
- D-Glucose 1-phosphate => dTDP-glucose. dTTP + D-Glucose 1-phosphate <=> Diphosphate + dTDP-glucose (R02328, EC 2.7.7.24). Catalysed by glucose-1-phosphate thymidylyltransferase: rmlA (CAR_c15410).
- 1,4-beta-D-Xylan => D-Xylose. D-Xylose + 1,4-beta-D-Xylan <=> 1,4-beta-D-Xylan + H2O (R01433, EC 3.2.1.37). Catalysed by xylan 1,4-beta-xylosidase: xynB1 (CAR_c12020), xynB2 (CAR_c21440).
- Arabinan => L-Arabinose. Arabinan + H2O <=> Arabinan + L-Arabinose (R01762, EC 3.2.1.55). Catalysed by alpha-L-arabinofuranosidase: abfA1 (CAR_c02780), abfA3 (CAR_c02850).
- D-Mannose => D-Mannose 6-phosphate. Protein N(pi)-phospho-L-histidine + D-Mannose <=> Protein histidine + D-Mannose 6-phosphate (R02630, EC 2.7.1.191). Catalysed by mannose PTS system EIIA component: CAR_c21710; mannose PTS system EIIAB component: manX (CAR_c04060), levE1 (CAR_c05060); mannose PTS system EIIC component: levF1 (CAR_c05070), levF2 (CAR_c21730); mannose PTS system EIID component: levG1 (CAR_c05080), levG2 (CAR_c21720).
- D-Fructose => D-Fructose 6-phosphate. ATP + D-Fructose <=> ADP + D-Fructose 6-phosphate (R00760, EC 2.7.1.4). Catalysed by fructokinase: sacK (CAR_c19620).
- D-Glucose => alpha-D-Glucose 6-phosphate. Protein N(pi)-phospho-L-histidine + D-Glucose <=> Protein histidine + alpha-D-Glucose 6-phosphate (R02738, EC 2.7.1.199). Catalysed by sugar PTS system EIIA component: ypqE, exp5; maltose/glucose PTS system EIICB component: ptsG2 (CAR_c17800), malP (CAR_c19350); glucose PTS system EIICBA or EIICB component: ptsG1 (CAR_c09920).

Modules complete in this genome
- UDP-Glc biosynthesis, Glc => UDP-Glc (M00549)
- UDP-Gal biosynthesis, Gal => UDP-Gal (M00554)
- UDP-GlcNAc biosynthesis, prokaryotes, Fru-6P => UDP-GlcNAc (M00909)
- UDP-MurNAc biosynthesis, Fru-6P => UDP-MurNAc (M00995)
